# Biosynthesis of unsaturated fatty acids - Cognatishimia activa
KEGG pathway cact01040
Organism: Cognatishimia activa (Prokaryotes > Bacteria > Alphaproteobacteria > Cognatishimia)
Projected from a reference pathway through KEGG orthologs, so not all of it need apply to this organism.
Only part of this genome's gene assignments is listed here.
Class: Metabolism > Lipid metabolism

Reactions:
Palmitoyl-CoA => Hexadecanoic acid. Palmitoyl-CoA + H2O <=> CoA + Hexadecanoic acid (R01274, EC 3.1.2.-). Catalysed by acyl-CoA thioesterase: HZ995_03250.
